Pathway: Nucleotide excision repair - Veillonella atypica
KEGG pathway vat03420
Organism: Veillonella atypica (Prokaryotes > Bacteria > other Bacillota > Veillonella)
The steps and any description are KEGG's general ones. This genome's genes are matched to them by orthology.
Class: Genetic Information Processing > Replication and repair

Genes
* B7L28_06855: transcription-repair coupling factor [K03723; EC 5.6.2.4]
* B7L28_03420: excinuclease ABC subunit
* B7L28_03415: excinuclease ABC subunit
* B7L28_03425: excinuclease ABC subunit
